Phvul.007G043200 targets
Phaseolus vulgaris, PlantRegMap

Method: promoter scan with the factor's binding motif, no further support

Genes with the motif in their promoter (569):
Phvul.001G001300 Phvul.001G010600 Phvul.001G015300 Phvul.001G016100 Phvul.001G024600 Phvul.001G032300 Phvul.001G049400 Phvul.001G055400 Phvul.001G057800 Phvul.001G058800 Phvul.001G062900 Phvul.001G066000 Phvul.001G072200 Phvul.001G076400 Phvul.001G077800 Phvul.001G080300 Phvul.001G082500 Phvul.001G101200 Phvul.001G119500 Phvul.001G132600 Phvul.001G140900 Phvul.001G144600 Phvul.001G146100 Phvul.001G147700 Phvul.001G150200
Phvul.001G152000 Phvul.001G157600 Phvul.001G164700 Phvul.001G168100 Phvul.001G172300 Phvul.001G174800 Phvul.001G177400 Phvul.001G182400 Phvul.001G192800 Phvul.001G194800 Phvul.001G195000 Phvul.001G210500 Phvul.001G211900 Phvul.001G212100 Phvul.001G216600 Phvul.001G221200 Phvul.001G223200 Phvul.001G225900 Phvul.001G229600 Phvul.001G233400 Phvul.001G235700 Phvul.001G236500 Phvul.001G236600 Phvul.001G242800 Phvul.001G245700
Phvul.001G248900 Phvul.001G261600 Phvul.001G263900 Phvul.002G015200 Phvul.002G021100 Phvul.002G033200 Phvul.002G035500 Phvul.002G039600 Phvul.002G044500 Phvul.002G047000 Phvul.002G048400 Phvul.002G057800 Phvul.002G061300 Phvul.002G074100 Phvul.002G081500 Phvul.002G086100 Phvul.002G087700 Phvul.002G087800 Phvul.002G111800 Phvul.002G120900 Phvul.002G125000 Phvul.002G125100 Phvul.002G139700 Phvul.002G147200 Phvul.002G148300
Phvul.002G150600 Phvul.002G155700 Phvul.002G168500 Phvul.002G173200 Phvul.002G174700 Phvul.002G182200 Phvul.002G196400 Phvul.002G198300 Phvul.002G198900 Phvul.002G207000 Phvul.002G221500 Phvul.002G227800 Phvul.002G238300 Phvul.002G243500 Phvul.002G245300 Phvul.002G251600 Phvul.002G255300 Phvul.002G255500 Phvul.002G256700 Phvul.002G258600 Phvul.002G260200 Phvul.002G260700 Phvul.002G262800 Phvul.002G263300 Phvul.002G266800
Phvul.002G267000 Phvul.002G272100 Phvul.002G272300 Phvul.002G278700 Phvul.002G286800 Phvul.002G293100 Phvul.002G293700 Phvul.002G296600 Phvul.002G301300 Phvul.002G303000 Phvul.002G306100 Phvul.002G312100 Phvul.002G319100 Phvul.002G320800 Phvul.002G331600 Phvul.002G332000 Phvul.003G003900 Phvul.003G004600 Phvul.003G005900 Phvul.003G019700 Phvul.003G022000 Phvul.003G023200 Phvul.003G031500 Phvul.003G037500 Phvul.003G038000
Phvul.003G041700 Phvul.003G042000 Phvul.003G047400 Phvul.003G051500 Phvul.003G055800 Phvul.003G064400 Phvul.003G064900 Phvul.003G065000 Phvul.003G068900 Phvul.003G072500 Phvul.003G079700 Phvul.003G088500 Phvul.003G089600 Phvul.003G089800 Phvul.003G091600 Phvul.003G094000 Phvul.003G114400 Phvul.003G114500 Phvul.003G115800 Phvul.003G116800 Phvul.003G118900 Phvul.003G121200 Phvul.003G123000 Phvul.003G134400 Phvul.003G141300
Phvul.003G142400 Phvul.003G145900 Phvul.003G150700 Phvul.003G153500 Phvul.003G155200 Phvul.003G159400 Phvul.003G165900 Phvul.003G167400 Phvul.003G167700 Phvul.003G175600 Phvul.003G175800 Phvul.003G179400 Phvul.003G187700 Phvul.003G193900 Phvul.003G202000 Phvul.003G207300 Phvul.003G212700 Phvul.003G221800 Phvul.003G222200 Phvul.003G223900 Phvul.003G224400 Phvul.003G229200 Phvul.003G234800 Phvul.003G235300 Phvul.003G238600
Phvul.003G241700 Phvul.003G242900 Phvul.003G245500 Phvul.003G246800 Phvul.003G253200 Phvul.003G255500 Phvul.003G257400 Phvul.003G260800 Phvul.003G268700 Phvul.003G269200 Phvul.003G269300 Phvul.003G271400 Phvul.003G278700 Phvul.003G280400 Phvul.003G281700 Phvul.003G284400 Phvul.003G292400 Phvul.004G014800 Phvul.004G025800 Phvul.004G038800 Phvul.004G044100 Phvul.004G057200 Phvul.004G068100 Phvul.004G069600 Phvul.004G072000
Phvul.004G076400 Phvul.004G077200 Phvul.004G080800 Phvul.004G089400 Phvul.004G109000 Phvul.004G110200 Phvul.004G118500 Phvul.004G121300 Phvul.004G121400 Phvul.004G139900 Phvul.004G140100 Phvul.004G140700 Phvul.004G142400 Phvul.004G143400 Phvul.004G143500 Phvul.004G146500 Phvul.004G161500 Phvul.004G162900 Phvul.004G175100 Phvul.005G002800 Phvul.005G013900 Phvul.005G014900 Phvul.005G016200 Phvul.005G019500 Phvul.005G026000
Phvul.005G026100 Phvul.005G029700 Phvul.005G034900 Phvul.005G035600 Phvul.005G036000 Phvul.005G050600 Phvul.005G056200 Phvul.005G057400 Phvul.005G069100 Phvul.005G077200 Phvul.005G083300 Phvul.005G084600 Phvul.005G085500 Phvul.005G092500 Phvul.005G094100 Phvul.005G098300 Phvul.005G115100 Phvul.005G117400 Phvul.005G118700 Phvul.005G133000 Phvul.005G134800 Phvul.005G138200 Phvul.005G140800 Phvul.005G151400 Phvul.005G155400
Phvul.005G156400 Phvul.005G156600 Phvul.005G157700 Phvul.005G158700 Phvul.005G159100 Phvul.005G167300 Phvul.005G172800 Phvul.005G178500 Phvul.005G181900 Phvul.006G000100 Phvul.006G000300 Phvul.006G005000 Phvul.006G013700 Phvul.006G021700 Phvul.006G027700 Phvul.006G028600 Phvul.006G029700 Phvul.006G029800 Phvul.006G055800 Phvul.006G056000 Phvul.006G064100 Phvul.006G076400 Phvul.006G076500 Phvul.006G085800 Phvul.006G086800
Phvul.006G090500 Phvul.006G093200 Phvul.006G097700 Phvul.006G107800 Phvul.006G109200 Phvul.006G110600 Phvul.006G116000 Phvul.006G124000 Phvul.006G124400 Phvul.006G126000 Phvul.006G129700 Phvul.006G134700 Phvul.006G135100 Phvul.006G138100 Phvul.006G145800 Phvul.006G146700 Phvul.006G149100 Phvul.006G150000 Phvul.006G152900 Phvul.006G158800 Phvul.006G159700 Phvul.006G167200 Phvul.006G167500 Phvul.006G167600 Phvul.006G180500
Phvul.006G185600 Phvul.006G188400 Phvul.006G193100 Phvul.006G198500 Phvul.006G199400 Phvul.006G204100 Phvul.006G209200 Phvul.007G001700 Phvul.007G006200 Phvul.007G020700 Phvul.007G020800 Phvul.007G025400 Phvul.007G026400 Phvul.007G026500 Phvul.007G026600 Phvul.007G027900 Phvul.007G028500 Phvul.007G029200 Phvul.007G037400 Phvul.007G046300 Phvul.007G048800 Phvul.007G066300 Phvul.007G066700 Phvul.007G073500 Phvul.007G088800
Phvul.007G091800 Phvul.007G091900 Phvul.007G096600 Phvul.007G098800 Phvul.007G113100 Phvul.007G117800 Phvul.007G118500 Phvul.007G143700 Phvul.007G146700 Phvul.007G146800 Phvul.007G146900 Phvul.007G150500 Phvul.007G153200 Phvul.007G154500 Phvul.007G159900 Phvul.007G160500 Phvul.007G164600 Phvul.007G169300 Phvul.007G172900 Phvul.007G174500 Phvul.007G176800 Phvul.007G178500 Phvul.007G181800 Phvul.007G186700 Phvul.007G201500
Phvul.007G205700 Phvul.007G217900 Phvul.007G218000 Phvul.007G234300 Phvul.007G240100 Phvul.007G260700 Phvul.007G265900 Phvul.007G267300 Phvul.007G268000 Phvul.007G268300 Phvul.007G268600 Phvul.007G276600 Phvul.008G007100 Phvul.008G012100 Phvul.008G021500 Phvul.008G024800 Phvul.008G032900 Phvul.008G049000 Phvul.008G049300 Phvul.008G054700 Phvul.008G056500 Phvul.008G060100 Phvul.008G078200 Phvul.008G081800 Phvul.008G090700
Phvul.008G106400 Phvul.008G109200 Phvul.008G109500 Phvul.008G111700 Phvul.008G113400 Phvul.008G121100 Phvul.008G123500 Phvul.008G130700 Phvul.008G131300 Phvul.008G135200 Phvul.008G136900 Phvul.008G143700 Phvul.008G146500 Phvul.008G152600 Phvul.008G155300 Phvul.008G155600 Phvul.008G159000 Phvul.008G162400 Phvul.008G172200 Phvul.008G173800 Phvul.008G175700 Phvul.008G175900 Phvul.008G183600 Phvul.008G193500 Phvul.008G206100
Phvul.008G219700 Phvul.008G221700 Phvul.008G222600 Phvul.008G223400 Phvul.008G230200 Phvul.008G235100 Phvul.008G238200 Phvul.008G241600 Phvul.008G246300 Phvul.008G260800 Phvul.008G261600 Phvul.008G265900 Phvul.008G266200 Phvul.008G267000 Phvul.008G267200 Phvul.008G270500 Phvul.008G271700 Phvul.008G282500 Phvul.008G283400 Phvul.008G284200 Phvul.008G287100 Phvul.008G288400 Phvul.009G004400 Phvul.009G012800 Phvul.009G014700
Phvul.009G014800 Phvul.009G017000 Phvul.009G017200 Phvul.009G021700 Phvul.009G023900 Phvul.009G025200 Phvul.009G029400 Phvul.009G029600 Phvul.009G031500 Phvul.009G034700 Phvul.009G039000 Phvul.009G044100 Phvul.009G044200 Phvul.009G045700 Phvul.009G047100 Phvul.009G050600 Phvul.009G055500 Phvul.009G057400 Phvul.009G061200 Phvul.009G065000 Phvul.009G069500 Phvul.009G071400 Phvul.009G077300 Phvul.009G078100 Phvul.009G087400
Phvul.009G092200 Phvul.009G092600 Phvul.009G092900 Phvul.009G100700 Phvul.009G104700 Phvul.009G110900 Phvul.009G114300 Phvul.009G115500 Phvul.009G116000 Phvul.009G121800 Phvul.009G123400 Phvul.009G125900 Phvul.009G126400 Phvul.009G127300 Phvul.009G128400 Phvul.009G128700 Phvul.009G131900 Phvul.009G137800 Phvul.009G139900 Phvul.009G158000 Phvul.009G164100 Phvul.009G178200 Phvul.009G178600 Phvul.009G187400 Phvul.009G188000
Phvul.009G190400 Phvul.009G192300 Phvul.009G196200 Phvul.009G204300 Phvul.009G209400 Phvul.009G213700 Phvul.009G215600 Phvul.009G232600 Phvul.009G234300 Phvul.009G240500 Phvul.009G240700 Phvul.009G243800 Phvul.009G245200 Phvul.009G248100 Phvul.009G250400 Phvul.009G251600 Phvul.009G255100 Phvul.010G000600 Phvul.010G007700 Phvul.010G011100 Phvul.010G018400 Phvul.010G018800 Phvul.010G024200 Phvul.010G025200 Phvul.010G026600
Phvul.010G028700 Phvul.010G028800 Phvul.010G029600 Phvul.010G033200 Phvul.010G033600 Phvul.010G034400 Phvul.010G048400 Phvul.010G054600 Phvul.010G055500 Phvul.010G060100 Phvul.010G062600 Phvul.010G094400 Phvul.010G096900 Phvul.010G101000 Phvul.010G101800 Phvul.010G114500 Phvul.010G114900 Phvul.010G118000 Phvul.010G121700 Phvul.010G122400 Phvul.010G133300 Phvul.010G141300 Phvul.010G158700 Phvul.011G002600 Phvul.011G004700
Phvul.011G009300 Phvul.011G011000 Phvul.011G016000 Phvul.011G017500 Phvul.011G023700 Phvul.011G031000 Phvul.011G038000 Phvul.011G047800 Phvul.011G049500 Phvul.011G054100 Phvul.011G056400 Phvul.011G059100 Phvul.011G062100 Phvul.011G072100 Phvul.011G072300 Phvul.011G077600 Phvul.011G077700 Phvul.011G090100 Phvul.011G091600 Phvul.011G098100 Phvul.011G099200 Phvul.011G099600 Phvul.011G111500 Phvul.011G112200 Phvul.011G113800
Phvul.011G114500 Phvul.011G116600 Phvul.011G117100 Phvul.011G129900 Phvul.011G136200 Phvul.011G138900 Phvul.011G140400 Phvul.011G148500 Phvul.011G149300 Phvul.011G154400 Phvul.011G155800 Phvul.011G164300 Phvul.011G164800 Phvul.011G182100 Phvul.011G192800 Phvul.011G209100 Phvul.L003500 Phvul.L004100 Phvul.L005400
